Organism: Marchantia polymorpha
Source: MapMan bin assignment (MapMan store resource 538)

Genes assigned to this bin (1):
- mapoly0014s0153

MapMan bin: Protein modification > acetylation > NatA/NatE N-terminal acetylase complexes > NatA catalytic component NAA10
Identifier: 18.2.1.1
Parent bin: Protein modification > acetylation > NatA/NatE N-terminal acetylase complexes
